Organism: Colletotrichum sublineola. Proteins placed by automatic annotation (unreviewed entries).

Other members. Genes: CSUB01_00579 (A0A066X6W2)

Pathway: L-alanine degradation via transaminase pathway (amino-acid degradation) in Colletotrichum sublineola.
